Organism: Hathewaya histolytica NCTC503, genome GCF_901482605.1 (Clostridia); 7 of 10 orthologous groups of one pathway present.

- PyrB, Asparta (COG0540; Hte carbamoyltransferase, catalytic subunit): FGL08_RS04020 (WP_138209551.1, 308 aa)
- AllB, Dihydroorotase (COG0044; EC 3.5.2.3): FGL08_RS04030 (WP_138209553.1, 393 aa)
- PyrD, Dihydroorotate dehydrogenase (COG0167; EC 1.3.5.2): FGL08_RS04045 (WP_138209556.1, 298 aa)
- PyrE, Orotate phosphoribosyltransferase (COG0461; EC 2.4.2.10): FGL08_RS04050 (WP_138209557.1, 189 aa)
- PyrF, Orotidine-5'-phosphate decarboxylase (COG0284; EC 4.1.1.23): FGL08_RS04035 (WP_138209554.1, 288 aa)
- Adk, Adenylate kinase (COG0563; EC 2.7.4.3): FGL08_RS09055 (WP_138210479.1, 173 aa), FGL08_RS11605 (WP_138210946.1, 216 aa)
- PyrH, Uridylate kinase (COG0528; EC 2.7.4.22): FGL08_RS06950 (WP_138210093.1, 236 aa)
Not found in this genome: PyrC (COG0418), Ndk (COG0105), PyrG (COG0504)

Pathway or system: Pyrimidine biosynthesis.
